# Xylene degradation - Pseudoalteromonas rubra
KEGG pathway prr00622
Organism: Pseudoalteromonas rubra (Prokaryotes > Bacteria > other Gammaproteobacteria > Pseudoalteromonas)
Derived from the reference map by orthology, which does not show that the pathway is active here.
Class: Metabolism > Xenobiotics biodegradation and metabolism

## Reactions
  4-Hydroxy-2-oxopentanoate => Pyruvate + Acetaldehyde. Acetaldehyde + Pyruvate <=> 4-Hydroxy-2-oxopentanoate (R00750, EC 4.1.3.39). Catalysed by 4-hydroxy 2-oxovalerate aldolase: AT705_01610.
  2-Hydroxy-5-methyl-cis,cis-muconate <=> 2-Oxo-5-methyl-cis-muconate (R05389, EC 5.3.2.6). Catalysed by 4-oxalocrotonate tautomerase: AT705_08285, AT705_17205.
